# Chromatin organisation > nucleosome remodeling > ISWI chromatin remodeling complexes > ISWI-CDD complex > component DDR

Organism: Beta vulgaris
Source: MapMan bin assignment (PLAZA 5.0)

Genes assigned to this bin (3):
- EL10Ac5g10903
- EL10Ac2g02526
- EL10Ac2g04603

Identifier: 12.4.2.4.1
Parent bin: Chromatin organisation > nucleosome remodeling > ISWI chromatin remodeling complexes > ISWI-CDD complex
